A KEGG organism pathway
Organism: Levilactobacillus zymae (Prokaryotes > Bacteria > Bacilli > Levilactobacillus)
Genes are placed on KEGG's reference pathway by orthology. The organism may not use every step.

Reactions
- Acetyl-CoA <=> Acetoacetyl-CoA. 2 Acetyl-CoA <=> CoA + Acetoacetyl-CoA (R00238, EC 2.3.1.9). Catalysed by acetyl-CoA C-acetyltransferase: LZ3411_2371.
- Acetoacetyl-CoA + Acetyl-CoA => (S)-3-Hydroxy-3-methylglutaryl-CoA. (S)-3-Hydroxy-3-methylglutaryl-CoA + CoA <=> Acetyl-CoA + H2O + Acetoacetyl-CoA (R01978, EC 2.3.3.10). Catalysed by hydroxymethylglutaryl-CoA synthase: LZ3411_1060.
- Succinate semialdehyde => Succinate. Succinate semialdehyde + NAD+ + H2O <=> Succinate + NADH + H+ (R00713, EC 1.2.1.16). Catalysed by succinate-semialdehyde dehydrogenase / glutarate-semialdehyde dehydrogenase: LZ3411_0298, LZ3411_1766.
- Succinate semialdehyde => Succinate. Succinate semialdehyde + NADP+ + H2O <=> Succinate + NADPH + H+ (R00714, EC 1.2.1.16, 1.2.1.79). Catalysed by succinate-semialdehyde dehydrogenase / glutarate-semialdehyde dehydrogenase: LZ3411_0298, LZ3411_1766.
- Pyruvate => (S)-2-Acetolactate. (S)-2-Acetolactate + CO2 <=> 2 Pyruvate (R00226, EC 2.2.1.6). Catalysed by acetolactate synthase I/II/III large subunit: LZ3411_1499.
- (S)-2-Acetolactate => (R)-Acetoin. (S)-2-Acetolactate <=> (R)-Acetoin + CO2 (R02948, EC 4.1.1.5). Catalysed by acetolactate decarboxylase: LZ3411_1500.
- Butanal => Butanoyl-CoA. Butanal + CoA + NAD+ <=> Butanoyl-CoA + NADH + H+ (R01172, EC 1.2.1.10). Catalysed by acetaldehyde dehydrogenase / alcohol dehydrogenase: LZ3411_2306.

This pathway is Butanoate metabolism - Levilactobacillus zymae.
KEGG pathway lzy00650
Class: Metabolism > Carbohydrate metabolism
